Pathway: C5-Branched dibasic acid metabolism - Heyndrickxia sporothermodurans
KEGG pathway hspo00660
Organism: Heyndrickxia sporothermodurans (Prokaryotes > Bacteria > Bacilli > Heyndrickxia)
Genes are placed on KEGG's reference pathway by orthology. The organism may not use every step.
Only part of this genome's gene assignments is listed here.
Class: Metabolism > Carbohydrate metabolism

Reactions
* (R)-2-Methylmalate <=> 2-Methylmaleate. (R)-2-Methylmalate <=> 2-Methylmaleate + H2O (R03896, EC 4.2.1.35). Catalysed by 3-isopropylmalate/(R)-2-methylmalate dehydratase large subunit: leuC (JGZ69_01845); 3-isopropylmalate/(R)-2-methylmalate dehydratase small subunit: leuD (JGZ69_01840).
* 2-Methylmaleate <=> D-erythro-3-Methylmalate. 2-Methylmaleate + H2O <=> D-erythro-3-Methylmalate (R03898, EC 4.2.1.35). Catalysed by 3-isopropylmalate/(R)-2-methylmalate dehydratase large subunit: leuC; 3-isopropylmalate/(R)-2-methylmalate dehydratase small subunit: leuD.
* Pyruvate => (S)-2-Acetolactate. (S)-2-Acetolactate + CO2 <=> 2 Pyruvate (R00226, EC 2.2.1.6). Catalysed by acetolactate synthase I/III small subunit: ilvN (JGZ69_01865).
* Itaconate <=> Itaconyl-CoA. ATP + Itaconate + CoA <=> ADP + Orthophosphate + Itaconyl-CoA (R02404, EC 6.2.1.5). Catalysed by succinyl-CoA synthetase alpha subunit: sucD (JGZ69_21235); succinyl-CoA synthetase beta subunit: sucC (JGZ69_21240).
